Carbon fixation pathways in prokaryotes - Lacticaseibacillus huelsenbergensis
KEGG pathway lhn00720
Organism: Lacticaseibacillus huelsenbergensis (Prokaryotes > Bacteria > Bacilli > Lacticaseibacillus)
Genes are placed on KEGG's reference pathway by orthology. The organism may not use every step.
Only part of this genome's gene assignments is listed here.
Class: Metabolism > Energy metabolism

[Phosphate acetyltransferase-acetate kinase pathway, acetyl-CoA => acetate (module M00579, complete in this genome)]
1) Acetyl-CoA <=> Acetyl phosphate. Acetyl-CoA + Orthophosphate <=> CoA + Acetyl phosphate (R00230, EC 2.3.1.8). Catalysed by phosphate acetyltransferase: pta (LHUE1_002046).
2) Acetyl phosphate <=> Acetate. ATP + Acetate <=> ADP + Acetyl phosphate (R00315, EC 2.7.2.1). Catalysed by acetate kinase: LHUE1_000285.

[Further reactions]
* Acetyl-CoA => Malonyl-CoA. ATP + Acetyl-CoA + HCO3- <=> ADP + Orthophosphate + Malonyl-CoA (R00742, EC 6.4.1.2). Catalysed by acetyl-CoA carboxylase carboxyl transferase subunit alpha: LHUE1_000222; acetyl-CoA carboxylase carboxyl transferase subunit beta: accD (LHUE1_000223); acetyl-CoA carboxylase biotin carboxyl carrier protein: accB (LHUE1_000226).
* Fumarate <=> (S)-Malate. (S)-Malate <=> Fumarate + H2O (R01082, EC 4.2.1.2). Catalysed by fumarate hydratase, class II: LHUE1_000491.
* Acetoacetyl-CoA => Acetyl-CoA. 2 Acetyl-CoA <=> CoA + Acetoacetyl-CoA (R00238, EC 2.3.1.9). Catalysed by acetyl-CoA C-acetyltransferase: LHUE1_002815.
* Pyruvate => Phosphoenolpyruvate. ATP + Pyruvate + Orthophosphate <=> AMP + Phosphoenolpyruvate + Diphosphate (R00206, EC 2.7.9.1). Catalysed by pyruvate, orthophosphate dikinase: ppdK (LHUE1_000442).
* Pyruvate => Oxaloacetate. ATP + Pyruvate + HCO3- <=> ADP + Orthophosphate + Oxaloacetate (R00344, EC 6.4.1.1). Catalysed by pyruvate carboxylase: LHUE1_002385.
* 10-Formyltetrahydrofolate => 5,10-Methenyltetrahydrofolate. 5,10-Methenyltetrahydrofolate + H2O <=> 10-Formyltetrahydrofolate + H+ (R01655, EC 3.5.4.9). Catalysed by methylenetetrahydrofolate dehydrogenase (NADP+) / methenyltetrahydrofolate cyclohydrolase: folD (LHUE1_002675).
* 5,10-Methenyltetrahydrofolate => 5,10-Methylenetetrahydrofolate. 5,10-Methylenetetrahydrofolate + NADP+ <=> 5,10-Methenyltetrahydrofolate + NADPH (R01220, EC 1.5.1.5). Catalysed by methylenetetrahydrofolate dehydrogenase (NADP+) / methenyltetrahydrofolate cyclohydrolase: folD.
* 5,10-Methylenetetrahydrofolate => 5-Methyltetrahydrofolate. 5-Methyltetrahydrofolate + NAD+ <=> 5,10-Methylenetetrahydrofolate + NADH + H+ (R07168, EC 1.5.1.54). Catalysed by methylenetetrahydrofolate reductase (NADH): metF (LHUE1_001689).

[Modules complete in this genome]
* Phosphate acetyltransferase-acetate kinase pathway, acetyl-CoA => acetate (M00579)
